One subsystem of EMBL GEMs Nitrospira defluvii, a genome-scale metabolic model of Nitrospira defluvii: 3 reactions and 4 genes.
The model file names no subsystems; reactions are grouped by the subsystem or pathway that their identifiers have in BiGG, VMH, KEGG or MetaCyc, so a group may be only a fragment of its pathway.

1. Acyl-CoA dehydrogenase (butanoyl-CoA), EC 1.3.99.2
   Crotonoyl-CoA + H+ + NADH -> Butanoyl-CoA + NAD+  (cytosol)
   Genes: WP_013249644.1

2. Acyl-CoA dehydrogenase (hexanoyl-CoA), EC 1.3.1.44
   H+ + Trans-Hex-2-enoyl-CoA + NADH -> Hexanoyl-CoA (n-C6:0CoA) + NAD+  (cytosol)
   Genes: WP_013249644.1

3. Fatty acid  CoA ligase  tetradecanoate
   ATP + CoA + Tetradecanoate (n-C14:0) -> AMP + Diphosphate + Tetradecanoyl-CoA (n-C14:0CoA)  (cytosol)
   Genes: WP_013248691.1 or WP_013249622.1 or WP_049787343.1

Genes: WP_013249644.1, WP_013248691.1, WP_013249622.1, WP_049787343.1

Subsystem: Fatty Acid Degradation